Legionella sainthelensi LA01-117

Carbohydrate-active enzymes of this genome, by CAZy family (locus or protein name [GenBank protein]).
Taxonomy ID: 28087
Lineage: cellular organisms; Bacteria; Pseudomonadati; Pseudomonadota; Gammaproteobacteria; Legionellales; Legionellaceae; Legionella
Glycoside Hydrolases (GH) in 21 proteins; GlycosylTransferases (GT) in 25 proteins; Carbohydrate Esterases (CE) in 4 proteins; Auxiliary Activitys (AA) in 2 proteins; Carbohydrate-Binding Modules (CBM) in 5 proteins

GH3 (3): CAB17_17575 [AUH73651.1]; CAB17_05735 [AUH73927.1]; CAB17_09360 [AUH72246.1]
GH5 (1): CAB17_03330 [AYK03084.1]
GH15 (1): CAB17_00790 [AUH70750.1]
GH17 (1): CAB17_02625 [AUH71075.1]
GH18 (2): CAB17_04555 [AUH71414.1]; CAB17_18450 [AUH73803.1]
GH23 (1): CAB17_07280 [AUH71888.1]
GH23+CBM50+CBM50+CBM50 (1): CAB17_09975 [AUH72359.1]
GH28 (2): CAB17_15095 [AUH73228.1]; CAB17_13660 (fragment) [AUH73995.1]
GH45 (1): CAB17_17080 [AUH73568.1]
GH102 (3): CAB17_02100 [AUH73891.1]; CAB17_11020 [AUH72533.1]; CAB17_16355 [AUH73448.1]
GH103 (2): CAB17_04095 [AUH71336.1]; CAB17_10550 (MltB) [AUH72461.1]
GH166+CE21 (1): CAB17_05985 [AUH71663.1]
GHnc (2): CAB17_11055 [AUH73974.1]; CAB17_14685 [AUH73158.1]
GT2 (7): CAB17_05175 [AUH71529.1]; CAB17_08195 [AUH73951.1]; CAB17_01735 [AUH70915.1]; CAB17_02435 [AUH71043.1]; CAB17_15580 [AUH73314.1]; CAB17_05215 [AUH71537.1]; CAB17_02285 [AUH71014.1]
GT2+GT2+GT4 (1): CAB17_02335 [AUH71024.1]
GT4 (5): CAB17_05240 [AUH71541.1]; CAB17_02440 [AUH71044.1]; CAB17_06015 [AUH71669.1]; CAB17_02395 [AUH71035.1]; CAB17_05225 [AUH73919.1]
GT9 (1): CAB17_05880 [AUH71643.1]
GT19 (1): CAB17_14875 [AUH73194.1]
GT28 (1): CAB17_15635 [AUH73324.1]
GT30 (1): CAB17_06990 [AUH71840.1]
GT51 (2): CAB17_08695 [AUH72134.1]; CAB17_14010 (PbpC) [AUH73037.1]
GT88 (1): CAB17_13510 (fragment) [AYK03028.1]
GT119 (2): CAB17_00585 (FtsW) [AUH70714.1]; CAB17_14860 (RodA) [AUH73191.1]
GT121 (1): CAB17_15575 [AUH73313.1]
GTnc (1): CAB17_02310 [AUH71019.1]
CE4 (1): CAB17_10865 [AYK03011.1]
CE9 (1): CAB17_09275 [AUH72230.1]
CE11 (1): CAB17_00550 [AUH70708.1]
AA10 (1): CAB17_17100 [AUH73571.1]
AA10+CBM73+CBM73 (1): CAB17_11465 [AUH72603.1]
CBM50 (3): CAB17_07395 [AUH71910.1]; CAB17_09920 [AUH72349.1]; CAB17_05860 [AUH71641.1]